Glutathione synthesis and recycling

Organism: Xenopus tropicalis
Source: Reactome R-XTR-174403; GO: glutathione metabolic process (GO:0006749)

Inferred computationally, by protein orthology, from the curated human pathway; names of forms and residue numbers follow that pathway's proteins.

Part of: Glutathione conjugation

Evidence (PubMed): 3053703

Steps, following the curated links (steps without a link are placed after those that make their inputs), forming a cycle whose starting point here is arbitrary:

Step 1: CNDP2:2Mn2+ dimer hydrolyses CysGly
Equation: CysGly + H2O -> L-glycine + L-Cys
Location: cytosol
Catalysed by: CNDP2:2Mn2+ dimer, carboxypeptidase activity (EC 3.4.17.11)
Where:
  CysGly = L-cysteinylglycine zwitterion
  L-glycine = glycine zwitterion
  L-Cys = L-cysteine zwitterion
  CNDP2:2Mn2+ dimer = complex of 4 Mn2+, 2 CNDP2
Evidence (PubMed): 12473676
Next: step 3, step 2

Step 2: GCL ligates L-Glu to L-Cys
Equation: ATP + L-Glu + L-Cys -> ADP + gGluCys + Pi
Location: cytosol
Catalysed by: GCL, glutamate-cysteine ligase activity (EC 6.3.2.2)
Where:
  L-Glu = L-glutamate(1-)
  gGluCys = L-gamma-glutamyl-L-cysteinate(1-)
  GCL = complex of GCLC, GCLM
Evidence (PubMed): 9675072, 7826375
Follows, from another pathway: ACY1:Zn2+ dimer deacetylates NAC to L-Cys (in APAP ADME)
Next: step 5, step 3

Step 3: GSS:Mg2+ dimer synthesizes GSH
Equation: gGluCys + ATP + L-glycine -> ADP + GSH + Pi
Location: cytosol
Catalysed by: GSS:Mg2+ dimer, glutathione synthase activity (EC 6.3.2.3)
Inhibitors (-): GSH
Where:
  GSH = glutathionate(1-)
  GSS:Mg2+ dimer = complex of 2 GSS, 2 Mg2+
Evidence (PubMed): 7646467, 10369661
Next: step 4
Leads on, in another pathway, to: GSTs transfer GSH to NAPQI to form APAP-SG (in APAP ADME); MGST trimers conjugate GSH with luminal substrates (in Glutathione conjugation); Glutathione conjugation of cytosolic substrates (in Glutathione conjugation)

Step 4: CHAC1,2 cleaves GSH to OPRO and CysGly
Equation: GSH -> OPRO + CysGly
Location: cytosol
Catalysed by: CHAC1,2, glutathione specific gamma-glutamylcyclotransferase activity (EC 4.3.2.7)
Where:
  OPRO = 5-oxo-L-prolinate
  CHAC1,2 = any of CHAC1, CHAC2
Evidence (PubMed): 25931127, 19109178
Next: step 6, step 1

Step 5: GGCT transforms gGluCys to OPRO
Equation: gGluCys -> OPRO + L-Cys
Location: cytosol
Catalysed by: GGCT dimer, gamma-glutamylcyclotransferase activity (EC 4.3.2.9)
Where:
  GGCT dimer = complex of 2 GGCT
Evidence (PubMed): 17932939, 18515354
Next: step 6

Step 6: OPLAH hydrolyses OPRO to L-Glu
Equation: OPRO + 2 H2O + ATP -> ADP + Pi + L-Glu
Location: cytosol
Catalysed by: OPLAH, 5-oxoprolinase (ATP-hydrolyzing) activity (EC 3.5.2.9)
Where:
  OPLAH (as a complex) = complex of 2 OPLAH
Evidence (PubMed): 9516961
Next: step 2

Step 7: GGT dimers hydrolyse GSH
Equation: GSH + H2O -> CysGly + L-Glu
Location: extracellular region
Catalysed by: GGT dimers [plasma membrane], glutathione gamma-glutamate hydrolase (EC 3.4.19.13)
Where:
  GGT dimers = any of GGT1 dimer, GGT7 dimer, GGT3P dimer
  GGT1 dimer = complex of Ghost homologue of GGT1(1-380), Ghost homologue of GGT1(381-569)
  GGT7 dimer = complex of GGT7(473-662) (ggt7), GGT7(1-472) (ggt7)
  GGT3P dimer = complex of Ghost homologue of GGT3P(381-568), Ghost homologue of GGT3P(1-380)
Evidence (PubMed): 23682772, 18357469, 19463, 17924658, 9080, 8813074, 21712391, 2573352

Members (9): chac1, chac2, cndp2, gclc, gclm, ggct, ggt7, gss, oplah